Biotin biosynthesis in Amorphotheca resinae ATCC 22711

Class: Cofactor biosynthesis. Proteins placed by automatic annotation (unreviewed entries).

Other members. Genes: M430DRAFT_114071 (A0A2T3BG47), M430DRAFT_132820 (A0A2T3BGC9)
